3-deoxy-D-manno-octulosonate biosynthesis in Stappia indica

Class: Carbohydrate biosynthesis. Proteins placed by automatic annotation (unreviewed entries).

Sub-pathway: 3-deoxy-D-manno-octulosonate from D-ribulose 5-phosphate
Step 2 of 3: 3-deoxy-8-phosphooctulonate synthase (EC 2.5.1.55). Genes: kdsA (SAMN05421512_104231, A0A285S9E1)
  D-arabinose 5-phosphate + phosphoenolpyruvate + H2O = 3-deoxy-alpha-D-manno-2-octulosonate-8-phosphate + phosphate [RHEA:14053]
